Pathway: C5-Branched dibasic acid metabolism - Bidens hawaiensis
KEGG pathway bhw00660
Organism: Bidens hawaiensis (Eukaryotes > Plants > Eudicots > Daisy family)
The steps and any description are KEGG's general ones. This genome's genes are matched to them by orthology.
Only part of this genome's gene assignments is listed here.
Class: Metabolism > Carbohydrate metabolism

## Reactions
  (R)-2-Methylmalate <=> 2-Methylmaleate. (R)-2-Methylmalate <=> 2-Methylmaleate + H2O (R03896, EC 4.2.1.35). Catalysed by 3-isopropylmalate/(R)-2-methylmalate dehydratase large subunit: 143635965.
  2-Methylmaleate <=> D-erythro-3-Methylmalate. 2-Methylmaleate + H2O <=> D-erythro-3-Methylmalate (R03898, EC 4.2.1.35). Catalysed by 3-isopropylmalate/(R)-2-methylmalate dehydratase large subunit: 143635965.
